MapMan bin: Cellular respiration > tricarboxylic acid cycle > fumarase
Species: Coffea canephora
Database: MapMan bin assignment (PLAZA 5.0)
Identifier: 2.3.7
Parent bin: Cellular respiration > tricarboxylic acid cycle

Genes assigned to this bin (1):
- Cc01_g21120
